A KEGG organism pathway
Organism: Marinimicrobium sp. C6131 (Prokaryotes > Bacteria > other Gammaproteobacteria > Marinimicrobium)
The steps and any description are KEGG's general ones. This genome's genes are matched to them by orthology.

Genes
* cysE (OOT55_08940): serine O-acetyltransferase [K00640; EC 2.3.1.30]
* cysE (OOT55_10075): serine O-acetyltransferase [K00640; EC 2.3.1.30]

The pathway described above: Exopolysaccharide biosynthesis - Marinimicrobium sp. C6131
KEGG pathway mke00543
Class: Metabolism > Glycan biosynthesis and metabolism
